Organism: Methanobrevibacter oralis. Proteins placed by automatic annotation (unreviewed entries).

Member: 7-carboxy-7-deazaguanine synthase (EC 4.3.99.3). Genes: queE_2 (MBORA_18080, A0A166C0Y8)
  6-carboxy-5,6,7,8-tetrahydropterin + H(+) = 7-carboxy-7-carbaguanine + NH4(+) [RHEA:27974]
Member: 7-cyano-7-deazaguanine synthase (EC 6.3.4.20). Genes: queC (MBORA_05700, A0A166BPW9)
  7-carboxy-7-carbaguanine + NH4(+) + 2 ATP = 7-cyano-7-carbaguanine + 2 AMP + 2 diphosphate + 2 H(+) [RHEA:27982]

Pathway: 7-cyano-7-deazaguanine biosynthesis (purine metabolism) in Methanobrevibacter oralis.
